EMBL GEMs Lactobacillus paracollinoides TMW 1 1994: Inorganic Ion Transport and Metabolism
Organism: Lactobacillus paracollinoides TMW 1 1994
25 reactions and 11 genes.
The model file names no subsystems; reactions are grouped by the subsystem or pathway that their identifiers have in BiGG, VMH, KEGG or MetaCyc, so a group may be only a fragment of its pathway.

- Calcium [cytosol] + Sodium [periplasm] <=> Sodium [cytosol] + Calcium [periplasm]. Calcium / sodium antiporter (1:1), no gene assigned.
- H+ [cytosol] + 2 Chloride [periplasm] => 2 Chloride [cytosol] + H+ [periplasm]. Chloride transport out via proton antiport (2:1) (periplasm), encoded by WP_065911779.1 or WP_065912509.1.
- ATP [cytosol] + H2O [cytosol] + Fe2+ [periplasm] => ADP [cytosol] + Fe2+ [cytosol] + H+ [cytosol] + Phosphate [cytosol]. Iron (II) transport via ABC system (periplasm), encoded by WP_056987880.1 or WP_065912419.1.
- ATP [cytosol] + H2O [cytosol] + Fe-enterobactin [periplasm] => ADP [cytosol] + Fe-enterobactin [cytosol] + H+ [cytosol] + Phosphate [cytosol]. Fe-enterobactin transport via ABC system (periplasm) (EC 3.6.3.34), no gene assigned.
- 2 Fe-enterobactin + Reduced riboflavin => 2 Enterochelin + 2 Fe2+ + 2 H+ + Riboflavin in the cytosol. Fe-enterobactin reduction (Fe(III)-unloading), no gene assigned.
- Enterochelin [periplasm] + H+ [periplasm] => H+ [cytosol] + Enterochelin [extracellular space]. Enterochelin transport (secretion periplasm), no gene assigned.
- Potassium [cytosol] + H+ [periplasm] => H+ [cytosol] + Potassium [periplasm]. Potassium transport out via proton antiport (periplasm), encoded by WP_056987238.1.
- ATP [cytosol] + H2O [cytosol] + Magnesium [periplasm] => ADP [cytosol] + H+ [cytosol] + Magnesium [cytosol] + Phosphate [cytosol]. Magnesium (Mg+2) ABC transporter (ubtake, periplasm) (EC 3.6.3.2), encoded by WP_065911631.1.
- Mn2+ [cytosol] + H+ [periplasm] => H+ [cytosol] + Mn2+ [periplasm]. Manganese (Mn+2) transport out via proton antiport (periplasm), encoded by WP_065902647.1.
- Sodium [cytosol] + H+ [periplasm] => H+ [cytosol] + Sodium [periplasm]. Sodium transport out via proton antiport (cytoplasm to periplasm), encoded by WP_056987238.1.
- Ammonium [periplasm] <=> Ammonium [cytosol]. Ammonia reversible transport (periplasm), encoded by WP_056987705.1 (can also be spontaneous).
- ATP [cytosol] + H2O [cytosol] + Nickel [cytosol] => ADP [cytosol] + H+ [cytosol] + Phosphate [cytosol] + Nickel [periplasm]. Nickle (Ni+2) ABC transporter (periplasm) (EC 3.6.3.24), encoded by WP_054711864.1.
- Nickel [cytosol] + H+ [periplasm] => H+ [cytosol] + Nickel [periplasm]. Nickle (Ni+2) transport out via proton antiport (periplasm), encoded by WP_065902647.1.
- O2 [periplasm] <=> O2 [cytosol]. O2 transport via diffusion (periplasm), spontaneous (no gene).
- ATP [cytosol] + Cadmium [cytosol] + H2O [cytosol] => ADP [cytosol] + H+ [cytosol] + Phosphate [cytosol] + Cadmium [periplasm]. Cadmium (Cd+2) ABC transporter (periplasm) (EC 3.6.3.46), encoded by WP_054711864.1.
- Cadmium [periplasm] => Cadmium [cytosol]. Cadmium (+2) transport in via permease (no H+), no gene assigned.
- Cadmium [cytosol] + H+ [periplasm] => H+ [cytosol] + Cadmium [periplasm]. Cadmium (Cd+2) transport out via proton antiport (periplasm), encoded by WP_065902647.1.
- ATP [cytosol] + Co2+ [cytosol] + H2O [cytosol] => ADP [cytosol] + H+ [cytosol] + Phosphate [cytosol] + Co2+ [periplasm]. Cobalt (Co+2) ABC transporter (periplasm), encoded by WP_054711864.1.
- Co2+ [periplasm] => Co2+ [cytosol]. Cobalt transport in via permease (no H+), no gene assigned.
- Co2+ [cytosol] + H+ [periplasm] => H+ [cytosol] + Co2+ [periplasm]. Cobalt (Co+2) transport out via proton antiport (periplasm), encoded by WP_065902647.1.
- ATP [cytosol] + Cu2+ [cytosol] + H2O [cytosol] => ADP [cytosol] + H+ [cytosol] + Phosphate [cytosol] + Cu2+ [periplasm]. Copper (Cu+2) ABC transporter (periplasm) (EC 3.6.3.4), encoded by WP_054711864.1 or WP_065928525.1.
- Cu2+ [periplasm] => Cu2+ [cytosol]. Copper transport in via permease (no H+), no gene assigned.
- ATP [cytosol] + H2O [cytosol] + Zinc [cytosol] => ADP [cytosol] + H+ [cytosol] + Phosphate [cytosol] + Zinc [periplasm]. Zinc (Zn+2) ABC transporter, efflux (periplasm) (EC 3.6.3.5), encoded by WP_054711864.1 or WP_065911509.1.
- Zinc [periplasm] => Zinc [cytosol]. Zinc transport in via permease (no H+), no gene assigned.
- Zinc [cytosol] + H+ [periplasm] => H+ [cytosol] + Zinc [periplasm]. Zinc (Zn+2) transport out via proton antiport (periplasm), encoded by WP_065902647.1.

Genes: WP_054711864.1, WP_065902647.1, WP_065911779.1, WP_065912509.1, WP_065928525.1, WP_056987880.1, WP_065912419.1, WP_056987238.1, WP_065911631.1, WP_056987705.1, WP_065911509.1